Valine, leucine, and isoleucine metabolism in Caldanaerobius polysaccharolyticus DSM 13641
Subsystem of EMBL GEMs Caldanaerobius polysaccharolyticus DSM 13641, a genome-scale metabolic model of Caldanaerobius polysaccharolyticus DSM 13641. It holds 14 reactions and 12 genes.
The model file names no subsystems; reactions are grouped by the subsystem or pathway that their identifiers have in BiGG, VMH, KEGG or MetaCyc, so a group may be only a fragment of its pathway.

1. 2-aceto-2-hydroxybutanoate synthase (ACHBS), EC 2.2.1.6
   2-Oxobutanoate + H+ + Pyruvate → (S)-2-Aceto-2-hydroxybutanoate + CO2  (cytosol)
   Genes: (WP_026485812.1 and WP_026487029.1) or (WP_026487029.1 and WP_026487036.1)

2. Ketol-acid reductoisomerase (2-Acetolactate) (KARA2), EC 1.1.1.86
   (S)-2-Aceto-2-hydroxybutanoate + H+ + NADPH ⇌ (R)-2,3-Dihydroxy-3-methylpentanoate + NADP+  (cytosol)
   Genes: WP_026487035.1

3. Dihydroxy-acid dehydratase (2,3-dihydroxy-3-methylpentanoate) (DHAD2), EC 4.2.1.9
   (R)-2,3-Dihydroxy-3-methylpentanoate → (S)-3-Methyl-2-oxopentanoate + H2O  (cytosol)
   Genes: WP_026486768.1 or WP_026487030.1

4. Isoleucine transaminase (ILETA), EC 2.6.1.42
   2-Oxoglutarate + L-Isoleucine ⇌ (S)-3-Methyl-2-oxopentanoate + L-Glutamate  (cytosol)
   Genes: WP_026485586.1

5. Leucine transaminase (LEUTA), EC 2.6.1.67
   2-Oxoglutarate + L-Leucine ⇌ 4-Methyl-2-oxopentanoate + L-Glutamate  (cytosol)
   Genes: WP_026485586.1

6. Valine transaminase (VALTA), EC 2.6.1.6
   2-Oxoglutarate + L-Valine ⇌ 3-Methyl-2-oxobutanoate + L-Glutamate  (cytosol)
   Genes: WP_026485586.1

7. 2-isopropylmalate synthase (IPPS), EC 2.3.3.13
   3-Methyl-2-oxobutanoate + Acetyl-CoA + H2O → 3-Carboxy-3-hydroxy-4-methylpentanoate + CoA + H+  (cytosol)
   Genes: WP_026487034.1 or WP_035171984.1

8. 2-isopropylmalate hydratase (IPPMIb), EC 4.2.1.33
   2-Isopropylmaleate + H2O ⇌ 3-Carboxy-3-hydroxy-4-methylpentanoate  (cytosol)
   Genes: WP_026487032.1 and WP_026487033.1

9. Acetolactate synthase (ACLS), EC 2.2.1.6
   H+ + 2 Pyruvate → (S)-2-Acetolactate + CO2  (cytosol)
   Genes: WP_026487029.1 or (WP_026485812.1 and WP_026487029.1) or (WP_026487029.1 and WP_026487036.1)

10. Ketol-acid reductoisomerase (2,3-dihydroxy-3-methylbutanoate) (KARA1), EC 1.1.1.86
   (R)-2,3-Dihydroxy-3-methylbutanoate + NADP+ ⇌ (S)-2-Acetolactate + H+ + NADPH  (cytosol)
   Genes: WP_026487035.1

11. Dihydroxy-acid dehydratase (2,3-dihydroxy-3-methylbutanoate) (DHAD1), EC 4.2.1.9
   (R)-2,3-Dihydroxy-3-methylbutanoate → 3-Methyl-2-oxobutanoate + H2O  (cytosol)
   Genes: WP_026486768.1 or WP_026487030.1

12. 3-isopropylmalate dehydrogenase (IPMD), EC 1.1.1.85
   3-Carboxy-2-hydroxy-4-methylpentanoate + NAD+ → 3-Carboxy-4-methyl-2-oxopentanoate + H+ + NADH  (cytosol)
   Genes: WP_026487031.1

13. 2-Oxo-4-methyl-3-carboxypentanoate decarboxylation (OMCDC), EC 1.1.1.85
   3-Carboxy-4-methyl-2-oxopentanoate + H+ → 4-Methyl-2-oxopentanoate + CO2  (cytosol)
   Genes: WP_026487031.1 (can also be spontaneous)

14. 3-isopropylmalate dehydratase (IPPMIa), EC 4.2.1.33
   3-Carboxy-2-hydroxy-4-methylpentanoate ⇌ 2-Isopropylmaleate + H2O  (cytosol)
   Genes: WP_026487032.1 and WP_026487033.1